Nitrate reduction (assimilation) in Glomus cerebriforme

Class: Nitrogen metabolism. Proteins placed by automatic annotation (unreviewed entries).

Member: nitrite reductase [NAD(P)H] (EC 1.7.1.4); nitrite reductase (NADH) (EC 1.7.1.15). Genes: C1645_523914 (A0A397T9N3), C1645_689226 (A0A397TAD1)
  NH4(+) + 3 NAD(+) + 2 H2O = nitrite + 3 NADH + 5 H(+) [RHEA:24628]
  NH4(+) + 3 NADP(+) + 2 H2O = nitrite + 3 NADPH + 5 H(+) [RHEA:24632]
